Organism: Catharanthus roseus
Source: CroseusCyc enzyme list, placed on PMN pathways by enzyme name (computationally predicted pathway/genome database)

Reactions in order:
1. a phosphate monoester + H2O => an alcohol + phosphate (EC 3.1.3.2)
   enzyme: acid phosphatase / phosphotransferase, encoded by CRO_107359, CRO_109818, CRO_109829, CRO_127495, CRO_105753, CRO_138898, CRO_126380, CRO_132746, CRO_117108, CRO_126615, CRO_125749, CRO_120919, CRO_140934, CRO_126674, CRO_127845, CRO_108612, CRO_113906, CRO_113907, CRO_120534, CRO_134421, CRO_105206, CRO_117688

Genes (22): CRO_107359, CRO_109818, CRO_109829, CRO_127495, CRO_105753, CRO_138898, CRO_126380, CRO_132746, CRO_117108, CRO_126615, CRO_125749, CRO_120919, CRO_140934, CRO_126674, CRO_127845, CRO_108612, CRO_113906, CRO_113907, CRO_120534, CRO_134421, CRO_105206, CRO_117688

Pathway name: phosphate acquisition

Identifier: PWY-6348
Pathway class: Phosphorus Compound Metabolism
Evidence in the reference record: computational

Summary (from the reference record of this pathway):
General Background Plant growth and development requires macro and micronutrients, some of which are available only from external sources like the soil in which they grow. Phosphorous is one such essential macronutrient, it is usually absorbed and utilized by the plants in the form of phosphate (also known as inorganic phosphate, or Pi) [PMID 18713395]. Many soils are deficient in phosphate, leading to phosphate starvation for plants growing in them. Plants develop several strategies to overcome phosphate limitation, including morphological, biochemical and physiological responses to enhance the acquisition of this vital macronutrient. These combined responses enhance the chances of plants to survive the prospects of phosphate starvation. Due to continous leaching, ancient soils are known to become limited in the availability of phosphate. Once absorbed, the phosphate is utilized inside the cells at optimum cellular concentration for the various developmental and biochemical processes. Phosphate acquisition is a complicated process and has various modified routes. The phosphate homeostasis is maintained by acquisition, limited consumption and effective recycling, when the supply and demand is not equitable. The molecular basis for these strategies is being studied in a number of species [PMID 19168668]. The Gulf Ryegrass is an ideal model plant as it hyperaccumulates phosphate utilizing multiple acquisition and mobilization systems under varying phosphate regimes [PMID 1882180]. In some plants the chief enzymes that partcipate in the transport and recycling of phosphate are developmentally regulated [PMID 12021284]. About This Pathway The Purple Acid Phosphatases (PAP's) are said to play a role in phosphate salvaging when cells are depleted or starved of phosphate and under oxidative stress. Thus PAP's are crucial for the cellular metabolism and energy transduction processes. PAP's have also been isolated from mammalian and fungal sources, although the physiological function of these enzymes has yet to be established [PMID 10510276]. Genes encoding such enzymes are also present in some bacteria, including cyanobacteria, but their role is not clear. It has been suggested that they prevent damage caused by generated by invaded host cells (mycobacteria) or by the light-harvesting complex (cyanobacteria) [PMID 11024303]. However, the enzyme of Burkholderia cenocepacia J2315 is induced by lack of phosphate and excreted from the cell, suggesting it may be involved in phosphate acquisition [PMID 19376213]. The PAP enzymes may exist in two forms: the inactive purple form, where the redox-active iron is in the ferric state, and the active pink form, where the iron is reduced to the ferrous state.The PAP's are expressed in a tissue specific manner and often exist as isozymes [PMID 16244908, 15375722]. The isozymes exhibit variation in molecular structure, substrate specficity and localization. Some PAP's, such as alkaline peroxidase / purple acid phosphatase from Solanum lycopersicum, are multifunctional enzymes that have both a purple acid phosphatase and an alkaline peroxidase function. These enzymes are hypothesized to function in the production of reactive oxygen species (ROS) [PMID 12473124]. The phosphatase and oxygen radical-generating activities of PAP's are functionally independent, similar to those of mammalian PAP [PMID 11890682].
